# ATP-dependent chromatin remodeling - Neurospora crassa
KEGG pathway ncr03082
Organism: Neurospora crassa (Eukaryotes > Fungi > Ascomycetes > Sordariomycetes)
The steps and any description are KEGG's general ones. This genome's genes are matched to them by orthology.
Class: Genetic Information Processing > Chromosome

Genes:
* crf4-1 (NCU03875): chromatin remodelling factor 4-1 [K11654; EC 5.6.2.-]
* cac-3 (NCU06679): chromatin assembly-3 [K10752]
* hda-3 (NCU00824): histone deacetylase-3 [K06067; EC 3.5.1.98]
* snf5 (NCU00421): Snf5-like [K11648]
* NCU08003: RSC complex subunit [K11649]
* NCU03572: SWI-SNF complex subunit [K11650]
* crf2-1 (NCU08919): chromatin remodelling factor 2-1 [K11665; EC 5.6.2.-]
* NCU06395: hypothetical protein [K11667]
* NCU02382: hypothetical protein [K05610; EC 3.4.19.12]
* NCU03704: ubiquitin carboxyl-terminal hydrolase 2 [K05610; EC 3.4.19.12]
* NCU03482: RuvB-like helicase 1 [K04499; EC 5.6.2.4]
* NCU06854: RuvB-like helicase 2 [K11338; EC 5.6.2.3]
* arp-5 (NCU06394): actin-related protein-5 [K11672]
* arp-8 (NCU06238): actin-related protein-8 [K11673]
* NCU01362: INO80 chromatin remodeling complex [K11675]
* NCU01534: hypothetical protein [K11676]
* NCU00444: transcription initiation factor TFIID subunit 14 [K03140]
* arp-4 (NCU02555): actin-related protein-4 [K11400]
* crf1-1 (NCU09993): chromatin remodelling factor 1-1 [K11661; EC 5.6.2.-]
* NCU04002: SWR1-complex protein 4 [K11324]
* NCU00359: YEATS family protein [K11341]
* NCU06453: hypothetical protein [K11664]
* hH2A (NCU02437): histone H2A [K11251]
* hH2Az (NCU05347): histone H2Az [K11251]
* NCU05587: actin-like protein arp-6 [K11662]
* NCU09221: HIT finger domain-containing protein [K11663]
* stk-18 (NCU01379): serine/threonine protein kinase-18 [K08874]
* NCU06787: hypothetical protein [K11339]
* NCU03834: histone acetyltransferase complex component Epl1 [K11322]
* NCU03289: hypothetical protein [K11344]
* hat-4 (NCU05218): histone acetyltransferase-4 [K11304; EC 2.3.1.48]
